N(7)-methylguanine-tRNA biosynthesis in Sistotremastrum niveocremeum HHB9708

Class: tRNA modification. Proteins placed by automatic annotation (unreviewed entries).

Member: tRNA (guanine(46)-N(7))-methyltransferase (EC 2.1.1.33). Genes: TRM8 (SISNIDRAFT_466768, A0A164THA0)
  guanosine(46) in tRNA + S-adenosyl-L-methionine = N(7)-methylguanosine(46) in tRNA + S-adenosyl-L-homocysteine [RHEA:42708]
Other members. Genes: SISNIDRAFT_51408 (A0A164W0K9)
